Organism: Ignatzschineria rhizosphaerae HR5S32, genome GCF_022655595.1 (Gammaproteobacteria); 8 of 9 orthologous groups of one pathway present.

- SecA, Preprotein translocase subunit SecA (COG0653): MMG00_RS05035 (WP_242152304.1, 933 aa)
- SecB, Preprotein translocase subunit SecB (COG1952): MMG00_RS11245 (WP_242148360.1, 158 aa)
- SecE, Preprotein translocase subunit SecE (COG0690): MMG00_RS13765 (WP_242149406.1, 142 aa)
- SecG, Protein translocase subunit SecG (COG1314): MMG00_RS01125 (WP_242150195.1, 103 aa)
- SecY, Preprotein translocase subunit SecY (COG0201): MMG00_RS08585 (WP_242147381.1, 474 aa)
- Srp, Signal recognition particle GTPase Srp/Ffh (COG0541): MMG00_RS10400 (WP_242148055.1, 449 aa)
- FtsY, Signal recognition particle GTPase FtsY (COG0552): MMG00_RS02350 (WP_242150825.1, 585 aa)
- YidC, Membrane protein insertase Oxa1/YidC/SpoIIIJ (COG0706): MMG00_RS02705 (WP_242151041.1, 581 aa)
Not found in this genome: Oxa1 (COG1422)

Pathway or system: Sec pathway.
